# Focal adhesion - Colius striatus (speckled mousebird)
KEGG pathway csti04510
Organism: Colius striatus (speckled mousebird) (Eukaryotes > Animals > Birds > other Telluraves)
The steps and any description are KEGG's general ones. This genome's genes are matched to them by orthology.
Class: Cellular Processes > Cellular community - eukaryotes

Cell-matrix adhesions play essential roles in important biological processes including cell motility, cell proliferation, cell differentiation, regulation of gene expression and cell survival. At the cell-extracellular matrix contact points, specialized structures are formed and termed focal adhesions, where bundles of actin filaments are anchored to transmembrane receptors of the integrin family through a multi-molecular complex of junctional plaque proteins. Some of the constituents of focal adhesions participate in the structural link between membrane receptors and the actin cytoskeleton, while others are signalling molecules, including different protein kinases and phosphatases, their substrates, and various adapter proteins. Integrin signaling is dependent upon the non-receptor tyrosine kinase activities of the FAK and src proteins as well as the adaptor protein functions of FAK, src and Shc to initiate downstream signaling events. These signalling events culminate in reorganization of the actin cytoskeleton; a prerequisite for changes in cell shape and motility, and gene expression. Similar morphological alterations and modulation of gene expression are initiated by the binding of growth factors to their respective receptors, emphasizing the considerable crosstalk between adhesion- and growth factor-mediated signalling.

Interactions and regulation (reference wiring, genes placed by orthology)
Key: -> activation, -| inhibition, => induced expression, =| repressed expression, --- binding, -+- dissociation, ..> indirect effect, -/- lost interaction, ... state change.
RASGRF1 -> RHOA/RHOC
RHOA/RHOC -> ROCK1/ROCK2; PIP5K1C/PIP5K1A
ROCK1/ROCK2 phosphorylates MYL10 group (MYL10, 104556798 [MYL2], 104551472 [MYL12], 104552236 [MYL12])
ROCK1/ROCK2 -| PPP1CA group (PPP1CA, PPP1CB, PPP1CC, PPP1R12A, PPP1R12B) (phosphorylation)
MYL10 group -> ACTG1/ACTB/104552336 [ACTB_G1]
PPP1CA group -| MYL10 group (dephosphorylation)
PIP5K1C/PIP5K1A is linked to VCL and ACTG1/ACTB/104552336 [ACTB_G1] via 1-Phosphatidyl-D-myo-inositol 4,5-bisphosphate
VCL --- ACTN1; TLN1/TLN2; ACTG1/ACTB/104552336 [ACTB_G1]
TLN1/TLN2 --- the complex of ITGB1 group (ITGB1, ITGB3, ITGB4, ITGB5, ITGB6, ITGB8) + ITGA1 group (ITGA1, ITGA2, ITGA3, ITGA4, ITGA6, ITGAV)
ACTN1 --- the complex of ITGB1 group + ITGA1 group
THBS1 group (THBS1, THBS3, THBS2, THBS4, LAMC1, LAMB1, LAMA1, FN1, COL1A2, COL4A6, COL4A5, COL4A1, COL4A4, COL4A3, COL6A3, COL6A2, COL6A6, COL6A1, LAMA4, LAMC2, CHAD, SPP1, VTN, TNC, TNR, IBSP) -> the complex of ITGB1 group + ITGA1 group
FLNB --- the complex of ITGB1 group + ITGA1 group
ZYX --- ACTN1; ACTG1/ACTB/104552336 [ACTB_G1]
EMP2 --- ITGB1 group
ITGB1 group --- CAV1/CAV2/CAV3; PRKCA/PRKCB
ITGB1 group -> SRC
CAV1/CAV2/CAV3 -> FYN
FYN -> SHC1 group (SHC1, SHC2, SHC3, SHC4) (phosphorylation)
SHC1 group -> GRB2
GRB2 -> SOS1/SOS2
SOS1/SOS2 -> HRAS
HRAS -> PIK3CA group (PIK3CA, PIK3CD, PIK3R1, PIK3R3); RAF1
PIK3CA group is linked to PDPK1, AKT1/AKT2/AKT3 and VAV2/VAV3 via Phosphatidylinositol-3,4,5-trisphosphate
PDPK1 phosphorylates AKT1/AKT2/AKT3
AKT1/AKT2/AKT3 -| GSK3B (phosphorylation)
GSK3B -| CTNNB1 (phosphorylation)
CTNNB1 => CCND1/CCND2/CCND3
VAV2/VAV3 -> RAC1/RAC2/RAC3
RAC1/RAC2/RAC3 -> PAK1 group (PAK1, PAK2, PAK3, PAK5)
RAC1/RAC2/RAC3 ..> MAPK8/MAPK9/MAPK10 (phosphorylation)
RAC1/RAC2/RAC3 -> ACTG1/ACTB/104552336 [ACTB_G1] (indirect effect)
PAK1 group phosphorylates RAF1 and MAP2K1
PAK1 group -| MYLK3/MYLK4/104552387 [MYLK] (phosphorylation)
MYLK3/MYLK4/104552387 [MYLK] -> MYL10 group (phosphorylation)
RAF1 phosphorylates MAP2K1
MAP2K1 phosphorylates MAPK1
MAPK1 phosphorylates BCL2
MAPK8/MAPK9/MAPK10 phosphorylates JUN
JUN => CCND1/CCND2/CCND3
SRC phosphorylates ARHGAP35/ARHGAP5
ARHGAP35/ARHGAP5 -| RHOA/RHOC
CAPN2 -| TLN1/TLN2
PTEN -| Phosphatidylinositol-3,4,5-trisphosphate (dephosphorylation)
Phosphatidylinositol-3,4,5-trisphosphate -> PDPK1; AKT1/AKT2/AKT3
CDC42 -> PAK1 group
CDC42 -> ACTG1/ACTB/104552336 [ACTB_G1]; RAC1/RAC2/RAC3 (indirect effect)
CRK/CRKL -> DOCK1; RAPGEF1; PXN
PXN --- the complex of ITGB1 group + ITGA1 group; VCL; PARVA/PARVG/PARVB
PXN ..> ACTG1/ACTB/104552336 [ACTB_G1]
PARVA/PARVG/PARVB --- the complex of ITGB1 group + ITGA1 group; ACTG1/ACTB/104552336 [ACTB_G1]
RAPGEF1 -> RAP1A/RAP1B
RAP1A/RAP1B -> MAPK8/MAPK9/MAPK10; BRAF
BRAF phosphorylates MAP2K1
DOCK1 -> RAC1/RAC2/RAC3
EGF group (EGF, PDGFA, PDGFB, VEGFA, PGF, VEGFD, VEGFC, PDGFD, PDGFC, IGF1, HGF) -> PDGFRA group (PDGFRA, IGF1R, PDGFRB, FLT4, KDR, 104559025 [FLT1], 104549286 [MET])
PDGFRA group -> SHC1 group; PIK3CA group
EMP1 --- PDGFRA group

Genes
COL1A2 (104552277): collagen alpha-2(I) chain [K06236]
COL4A6 (104552668): collagen alpha-6(IV) chain-like [K06237]
COL4A5 (104554071): collagen alpha-5(IV) chain [K06237]
COL4A1 (104559298): collagen alpha-1(IV) chain [K06237]
COL4A4 (104559364): collagen alpha-4(IV) chain [K06237]
COL4A3 (104563834): collagen alpha-3(IV) chain [K06237]
COL6A3 (104549471): collagen alpha-3(VI) chain [K06238]
COL6A2 (104555154): collagen alpha-2(VI) chain isoform X1 [K06238]
COL6A6 (104562502): collagen alpha-6(VI) chain [K06238]
COL6A1 (104562839): collagen alpha-1(VI) chain [K06238]
LAMA1 (104554836): laminin subunit alpha-1 [K05637]
LAMA4 (104561797): laminin subunit alpha-4 [K06241]
LAMB1 (104558598): laminin subunit beta-1 [K05636]
LAMC1 (104552640): LOW QUALITY PROTEIN: laminin subunit gamma-1 [K05635]
LAMC2 (104554483): laminin subunit gamma-2 [K06246]
CHAD (104557554): chondroadherin [K06248]
THBS1 (104553637): thrombospondin-1 [K16857]
THBS3 (104555867): LOW QUALITY PROTEIN: thrombospondin-3-like [K04659]
THBS2 (104560132): thrombospondin-2 [K04659]
THBS4 (104564195): thrombospondin-4 [K04659]
FN1 (104563507): fibronectin [K05717]
SPP1 (104557835): osteopontin [K06250]
VTN (104563410): vitronectin [K06251]
TNC (104553784): tenascin-like [K06252]
TNR (104559310): tenascin-R [K06252]
IBSP (104559032): bone sialoprotein 2-like [K06253]
ITGA1 (104549282): integrin alpha-1 [K06480]
ITGA2 (104551490): integrin alpha-2 [K06481]
ITGA3 (104553507): LOW QUALITY PROTEIN: integrin alpha-3 [K06482]
ITGA4 (104559324): LOW QUALITY PROTEIN: integrin alpha-4-like [K06483]
ITGA6 (104556144): LOW QUALITY PROTEIN: integrin alpha-6 [K06485]
ITGAV (104559452): integrin alpha-V [K06487]
ITGB1 (104551097): integrin beta-1 [K05719]
ITGB3 (104556465): integrin beta-3 [K06493]
ITGB4 (104558716): LOW QUALITY PROTEIN: integrin beta-4 [K06525]
ITGB5 (104549930): integrin beta-5 [K06588]
ITGB6 (104562884): integrin beta-6 [K06589]
ITGB8 (104554970): integrin beta-8 [K06591]
EMP2 (104550015): epithelial membrane protein 2 [K26256]
PDGFA (104550608): platelet-derived growth factor subunit A [K04359]
PDGFB (104555158): platelet-derived growth factor subunit B [K17386]
PDGFD (104558453): platelet-derived growth factor D [K05450]
PDGFC (104560306): platelet-derived growth factor C [K05450]
EGF (104558875): pro-epidermal growth factor [K04357]
IGF1 (104553487): insulin-like growth factor I [K05459]
VEGFA (104551137): vascular endothelial growth factor A [K05448]
PGF (104556630): placenta growth factor [K16859]
VEGFD (104551697): vascular endothelial growth factor D-like [K05449]
VEGFC (104553536): LOW QUALITY PROTEIN: vascular endothelial growth factor C [K05449]
HGF (104552859): hepatocyte growth factor-like [K05460]
PDGFRA (104563475): platelet-derived growth factor receptor alpha [K04363; EC 2.7.10.1]
PDGFRB (104563590): platelet-derived growth factor receptor beta [K05089; EC 2.7.10.1]
IGF1R (104550485): insulin-like growth factor 1 receptor [K05087; EC 2.7.10.1]
KDR (104563144): vascular endothelial growth factor receptor 2 [K05098; EC 2.7.10.1]
104559025: vascular endothelial growth factor receptor kdr-like [K05096; EC 2.7.10.1]
FLT4 (104559896): vascular endothelial growth factor receptor 3 isoform X1 [K05097; EC 2.7.10.1]
104549286: hepatocyte growth factor receptor-like [K05099; EC 2.7.10.1]
EMP1 (104553870): epithelial membrane protein 1 [K26255]
SRC (104562098): LOW QUALITY PROTEIN: proto-oncogene tyrosine-protein kinase Src-like [K05704; EC 2.7.10.2]
ARHGAP35 (104556313): rho GTPase-activating protein 35 [K05732]
ARHGAP5 (104555990): rho GTPase-activating protein 5 [K13709]
RHOA (104555784): transforming protein RhoA [K04513]
RHOC (104561411): rho-related GTP-binding protein RhoC [K04513]
ROCK1 (104554837): rho-associated protein kinase 1 isoform X1 [K04514; EC 2.7.11.39]
ROCK2 (104550202): rho-associated protein kinase 2 [K17388; EC 2.7.11.39]
104556798: myosin regulatory light chain 2A, cardiac muscle isoform-like [K10351]
MYL10 (104559904): myosin regulatory light chain 2B, cardiac muscle isoform isoform X1 [K12756]
104551472: myosin regulatory light chain 2, smooth muscle minor isoform isoform X1 [K12757]
104552236: myosin regulatory light chain 2, smooth muscle minor isoform-like isoform X1 [K12757]
PPP1CA (104551362): serine/threonine-protein phosphatase PP1-alpha catalytic subunit [K06269; EC 3.1.3.16]
PPP1CB (104554254): serine/threonine-protein phosphatase PP1-beta catalytic subunit [K06269; EC 3.1.3.16]
PPP1CC (104559158): serine/threonine-protein phosphatase PP1-gamma catalytic subunit [K06269; EC 3.1.3.16]
PPP1R12A (104562965): protein phosphatase 1 regulatory subunit 12A [K06270]
PPP1R12B (104551384): protein phosphatase 1 regulatory subunit 12B isoform X1 [K12329]
104552387: myosin light chain kinase, smooth muscle-like [K00907; EC 2.7.11.18]
MYLK3 (104552519): myosin light chain kinase 3 [K00907; EC 2.7.11.18]
MYLK4 (104557436): myosin light chain kinase 3-like [K00907; EC 2.7.11.18]
PIP5K1C (104556177): phosphatidylinositol 4-phosphate 5-kinase type-1 gamma [K00889; EC 2.7.1.68]
PIP5K1A (104558286): LOW QUALITY PROTEIN: phosphatidylinositol 4-phosphate 5-kinase type-1 alpha-like [K00889; EC 2.7.1.68]
104552336: actin, cytoplasmic type 5 isoform X1 [K05692]
ACTG1 (104553370): actin, cytoplasmic 2-like [K05692]
ACTB (104554395): actin, cytoplasmic 1 isoform X1 [K05692]
RASGRF1 (104557524): LOW QUALITY PROTEIN: ras-specific guanine nucleotide-releasing factor 1 [K04349]
CAPN2 (104550979): calpain-2 catalytic subunit [K03853; EC 3.4.22.53]
ACTN1 (104557367): alpha-actinin-1 [K05699]
TLN1 (104557464): LOW QUALITY PROTEIN: talin-1-like [K06271]
TLN2 (104562458): talin-2 [K06271]
FLNB (104553845): filamin-B [K27392]
PXN (104550674): paxillin [K05760]
ZYX (104551598): zyxin [K06273]
VCL (104558534): vinculin [K05700]
PARVA (104558783): alpha-parvin [K06275]
PARVG (104560484): gamma-parvin [K06275]
PARVB (104560491): beta-parvin isoform X1 [K06275]
PDPK1 (104550883): 3-phosphoinositide-dependent protein kinase 1 [K06276; EC 2.7.11.1]
AKT1 (104558346): RAC-alpha serine/threonine-protein kinase [K04456; EC 2.7.11.1]
AKT2 (104559631): RAC-beta serine/threonine-protein kinase [K04456; EC 2.7.11.1]
AKT3 (104563100): RAC-gamma serine/threonine-protein kinase [K04456; EC 2.7.11.1]
GSK3B (104556198): glycogen synthase kinase-3 beta [K03083; EC 2.7.11.26]
CTNNB1 (104557807): catenin beta-1 [K02105]
PRKCA (104553475): protein kinase C alpha type [K02677; EC 2.7.11.13]
PRKCB (104555417): LOW QUALITY PROTEIN: protein kinase C beta type-like [K19662; EC 2.7.11.13]
PIK3CA (104550081): phosphatidylinositol 4,5-bisphosphate 3-kinase catalytic subunit alpha isoform [K00922; EC 2.7.1.153]
PIK3CD (104553602): phosphatidylinositol 4,5-bisphosphate 3-kinase catalytic subunit delta isoform [K00922; EC 2.7.1.153]
PIK3R1 (104553746): phosphatidylinositol 3-kinase regulatory subunit alpha isoform X1 [K02649]
PIK3R3 (104559613): phosphatidylinositol 3-kinase regulatory subunit gamma [K02649]
PTEN (104563845): phosphatidylinositol 3,4,5-trisphosphate 3-phosphatase and dual-specificity protein phosphatase PTEN [K01110; EC 3.1.3.16, 3.1.3.48, 3.1.3.67]
VAV2 (104559056): guanine nucleotide exchange factor VAV2 [K05730]
VAV3 (104560567): guanine nucleotide exchange factor VAV3 [K05730]
RAC1 (104551355): ras-related C3 botulinum toxin substrate 1 [K04392]
RAC2 (104557969): ras-related C3 botulinum toxin substrate 2 [K07860]
RAC3 (104554064): ras-related C3 botulinum toxin substrate 3 [K07861]
PAK1 (104549372): serine/threonine-protein kinase PAK 1 [K04409; EC 2.7.11.1]
PAK2 (104549260): serine/threonine-protein kinase PAK 2 [K04410; EC 2.7.11.1]
PAK3 (104561013): serine/threonine-protein kinase PAK 3 [K05733; EC 2.7.11.1]
PAK5 (104556098): serine/threonine-protein kinase PAK 7 [K05736; EC 2.7.11.1]
CDC42 (104554227): cell division control protein 42 homolog isoform X1 [K04393]
CRK (104552179): adapter molecule crk [K04438]
CRKL (104553340): crk-like protein [K04438]
DOCK1 (104555730): dedicator of cytokinesis protein 1 [K13708]
RAPGEF1 (104561283): rap guanine nucleotide exchange factor 1 [K06277]
RAP1A (104553928): LOW QUALITY PROTEIN: ras-related protein Rap-1A-like [K04353]
RAP1B (104563621): ras-related protein Rap-1b [K07836]
MAPK8 (104556725): mitogen-activated protein kinase 8 isoform X1 [K04440; EC 2.7.11.24]
MAPK9 (104557782): mitogen-activated protein kinase 9 isoform X1 [K04440; EC 2.7.11.24]
MAPK10 (104562594): mitogen-activated protein kinase 10-like [K04440; EC 2.7.11.24]
JUN (104562831): transcription factor AP-1 [K04448]
BRAF (104561072): serine/threonine-protein kinase B-raf isoform X1 [K04365; EC 2.7.11.1]
CAV1 (104552758): caveolin-1 [K06278]
CAV2 (104549704): caveolin-2 [K12958]
CAV3 (104564178): caveolin-3-like [K12959]
FYN (104561792): tyrosine-protein kinase Fyn isoform X1 [K05703; EC 2.7.10.2]
SHC1 (104557197): SHC-transforming protein 1 [K06279]
SHC2 (104553408): SHC-transforming protein 2 [K17447]
SHC3 (104561284): SHC-transforming protein 3 [K17448]
SHC4 (104556641): LOW QUALITY PROTEIN: SHC-transforming protein 4 [K17449]
GRB2 (104551694): growth factor receptor-bound protein 2 isoform X1 [K04364]
SOS1 (104555112): son of sevenless homolog 1 [K03099]
SOS2 (104563751): son of sevenless homolog 2 [K03099]
HRAS (104559677): GTPase HRas [K02833]
RAF1 (104559299): RAF proto-oncogene serine/threonine-protein kinase isoform X1 [K04366; EC 2.7.11.1]
MAP2K1 (104560517): dual specificity mitogen-activated protein kinase kinase 1 [K04368; EC 2.7.12.2]
MAPK1 (104552957): LOW QUALITY PROTEIN: mitogen-activated protein kinase 1-like [K04371; EC 2.7.11.24]
CCND1 (104552006): G1/S-specific cyclin-D1 [K04503]
CCND2 (104561923): G1/S-specific cyclin-D2 [K10151]
CCND3 (104559135): G1/S-specific cyclin-D3 [K10152]
BIRC2 (104549733): inhibitor of apoptosis protein [K16060]
XIAP (104553172): LOW QUALITY PROTEIN: E3 ubiquitin-protein ligase XIAP-like [K04725; EC 2.3.2.27]
BCL2 (104554883): apoptosis regulator Bcl-2 isoform X1 [K02161]
